# Allograft rejection - Balaenoptera musculus (blue whale)
KEGG pathway bmus05330
Organism: Balaenoptera musculus (blue whale) (Eukaryotes > Animals > Mammals > Artiodactyla)
Genes are placed on KEGG's reference pathway by orthology. The organism may not use every step.
Class: Human Diseases > Immune disease

## Interactions and regulation (reference wiring, genes placed by orthology)
- Key: -> activation, -| inhibition, => induced expression, =| repressed expression, --- binding, -+- dissociation, ..> indirect effect, -/- lost interaction, ... state change.
- CD80/CD86 -> CD28
- FASLG -> FAS
- CD40LG -> CD40
- 118905421 [IGH] --- 118892390 [MHC1] group (118892390 [MHC1], 118903642 [MHC1], 118903643 [MHC1], 118903649 [MHC1], 118903671 [MHC1], 118903201 [MHC2], 118903704 [MHC2], 118903744 [MHC2], 118903824 [MHC2], 118903935 [MHC2], 118903936 [MHC2], 118903937 [MHC2], 118903938 [MHC2], 118904120 [MHC2], 118904242 [MHC2], 118904507 [MHC2])

## Genes
- 118890523: granzyme B-like [K01353; EC 3.4.21.79]
- TNF (118903810): tumor necrosis factor [K03156]
- CD40 (118880531): tumor necrosis factor receptor superfamily member 5 [K03160]
- CD40LG (118888781): tumor necrosis factor ligand superfamily member 5 [K03161]
- FASLG (118906923): tumor necrosis factor ligand superfamily member 6 [K04389]
- FAS (118882330): tumor necrosis factor receptor superfamily member 6 isoform X1 [K04390]
- IFNG (118902104): interferon gamma [K04687]
- IL12A (118894377): interleukin-12 subunit alpha [K05406]
- CD80 (118894579): CD80 antigen [K05412]
- CD86 (118893897): T-lymphocyte activation antigen CD86 isoform X1 [K05413]
- IL12B (118893547): interleukin-12 subunit beta [K05425]
- IL5 (118892119): interleukin 5 [K05428]
- IL2 (118895628): interleukin 2 [K05429]
- IL4 (118892463): interleukin 4 [K05430]
- IL10 (118900644): interleukin 10 [K05443]
- CD28 (118898231): CD28 antigen [K06470]
- 118892390: H-2 class I histocompatibility antigen, Q10 alpha chain-like isoform X1 [K06751]
- 118903642: BOLA class I histocompatibility antigen, alpha chain BL3-7-like isoform X1 [K06751]
- 118903643: LOW QUALITY PROTEIN: BOLA class I histocompatibility antigen, alpha chain BL3-7-like [K06751]
- 118903649: BOLA class I histocompatibility antigen, alpha chain BL3-7-like [K06751]
- 118903671: BOLA class I histocompatibility antigen, alpha chain BL3-7-like isoform X1 [K06751]
- 118903201: HLA class II histocompatibility antigen, DM alpha chain isoform X1 [K06752]
- 118903704: HLA class II histocompatibility antigen, DO beta chain [K06752]
- 118903744: HLA class II histocompatibility antigen, DM beta chain isoform X1 [K06752]
- 118903824: HLA class II histocompatibility antigen, DR alpha chain [K06752]
- 118903935: DLA class II histocompatibility antigen, DR-1 beta chain-like [K06752]
- 118903936: boLa class II histocompatibility antigen, DQB*0101 beta chain-like [K06752]
- 118903937: HLA class II histocompatibility antigen, DQ alpha 2 chain [K06752]
- 118903938: DLA class II histocompatibility antigen, DR-1 beta chain-like [K06752]
- 118904120: DLA class II histocompatibility antigen, DR-1 beta chain-like [K06752]
- 118904242: LOW QUALITY PROTEIN: HLA class II histocompatibility antigen, DP beta 1 chain-like [K06752]
- 118904507: HLA class II histocompatibility antigen, DO alpha chain [K06752]
- 118905421: putative V-set and immunoglobulin domain-containing-like protein IGHV4OR15-8 [K06856]
- PRF1 (118882749): perforin 1 [K07818]
